Pathway: Glycolysis / Gluconeogenesis - Pseudooceanicola antarcticus S2H3
KEGG pathway panf00010
Organism: Pseudooceanicola antarcticus S2H3
Projected from a reference pathway through KEGG orthologs, so not all of it need apply to this organism.
Only part of this genome's gene assignments is listed here.
Class: Metabolism > Carbohydrate metabolism

Glycolysis is the process of converting glucose into pyruvate and generating small amounts of ATP (energy) and NADH (reducing power). It is a central pathway that produces important precursor metabolites: six-carbon compounds of glucose-6P and fructose-6P and three-carbon compounds of glycerone-P, glyceraldehyde-3P, glycerate-3P, phosphoenolpyruvate, and pyruvate. Acetyl-CoA, another important precursor metabolite, is produced by oxidative decarboxylation of pyruvate. When the enzyme genes of this pathway are examined in completely sequenced genomes, the reaction steps of three-carbon compounds from glycerone-P to pyruvate form a conserved core module, which is found in almost all organisms and which sometimes contains operon structures in bacterial genomes. Gluconeogenesis is a synthesis pathway of glucose from noncarbohydrate precursors. It is essentially a reversal of glycolysis with minor variations of alternative paths.

## Reactions
Phosphoenolpyruvate => Pyruvate. ATP + Pyruvate <=> ADP + Phosphoenolpyruvate (R00200, EC 2.7.1.40). Catalysed by pyruvate kinase: pyk (PspS2H3_39520).
Enzyme N6-(dihydrolipoyl)lysine <=> Enzyme N6-(lipoyl)lysine. Enzyme N6-(dihydrolipoyl)lysine + NAD+ <=> Enzyme N6-(lipoyl)lysine + NADH + H+ (R07618, EC 1.8.1.4). Catalysed by dihydrolipoyl dehydrogenase: lpdA_1 (PspS2H3_11950), lpdA_2 (PspS2H3_26210).
Acetate => Acetyl-CoA. ATP + Acetate + CoA <=> AMP + Diphosphate + Acetyl-CoA (R00235, EC 6.2.1.1). Catalysed by acetyl-CoA synthetase: acs (PspS2H3_05730).
